Organism: Arabidopsis thaliana
Source: MapMan bin assignment (MapMan store resource 532)

Genes assigned to this bin (1):
- CPR5 (CPR5 protein)

MapMan bin: Protein translocation > nucleus > nuclear pore complex (NPC) > inner ring > scaffold nucleoporin (CPR5)
Identifier: 23.5.1.2.4
Parent bin: Protein translocation > nucleus > nuclear pore complex (NPC) > inner ring
